Pathway: Quorum sensing - Halarcobacter ebronensis
KEGG pathway hebr02024
Organism: Halarcobacter ebronensis (Prokaryotes > Bacteria > Campylobacterota > Halarcobacter)
The steps and any description are KEGG's general ones. This genome's genes are matched to them by orthology.
Class: Cellular Processes > Cellular community - prokaryotes

Quorum sensing (QS) is a regulatory system that allows bacteria to share information about cell density and adjust gene expression accordingly. All QS bacteria produce and release chemical signal molecules called autoinducers (AIs) that increase in concentration as a function of cell density. The most commonly studied AIs belong to one of the following three categories: acylated homoserine lactones, also referred to as AI-1, used by Gram-negative bacteria; peptide signals, used by Gram-positive bacteria; and AI-2, used by both Gram-negative and Gram-positive bacteria. QS can be divided into at least 4 steps: production of AIs by the bacterial cell; release of AIs, either actively or passively, into the surrounding environment; recognition of AIs by specific receptors; and leading to changes in gene regulation once they exceed a threshold concentration. The processes controlled by QS include virulence, competence, conjugation, antibiotic production, motility, sporulation, and biofilm formation.

[Interactions and regulation (reference wiring, genes placed by orthology)]
  luxS is linked to R-THMF (relation type not given).

[Genes]
  luxS (AEBR_0272): S-ribosylhomocysteine lyase [K07173; EC 4.4.1.21]
  trpE (AEBR_0890): anthranilate synthase component I [K01657; EC 4.1.3.27]
  trpG (AEBR_2557): anthranilate phosphoribosyltransferase / anthranilate synthase component II, TrpG subunit [K01658; EC 4.1.3.27]
  aroG (AEBR_2720): 2-dehydro-3-deoxyphosphoheptonate aldolase (DAHP synthetase, class II) [K01626; EC 2.5.1.54]
  AEBR_1419: two-component system response regulator [K07667]
  AEBR_0249: autoinducer-2 kinase [K11216; EC 2.7.1.189]
  livK1 (AEBR_1158): high-affinity branched-chain amino acid ABC transporter, periplasmic Leu/Ile/Val-binding protein [K01999]
  livK2 (AEBR_2153): high-affinity branched-chain amino acid ABC transporter, periplasmic Leu/Ile/Val-binding protein [K01999]
  AEBR_2290: periplasmic ligand-binding domain-containing protein [K01999]
  livH1 (AEBR_1159): high-affinity branched-chain amino acid ABC transporter, permease protein [K01997]
  livH2 (AEBR_2154): high-affinity branched-chain amino acid ABC transporter, permease protein [K01997]
  livM1 (AEBR_1160): high-affinity branched-chain amino acid ABC transporter, permease protein [K01998]
  livM2 (AEBR_2155): high-affinity branched-chain amino acid ABC transporter, permease protein [K01998]
  livG1 (AEBR_1161): high-affinity branched-chain amino acid ABC transporter, ATP-binding protein [K01995]
  livG2 (AEBR_2156): high-affinity branched-chain amino acid ABC transporter, ATP-binding protein [K01995]
  livF1 (AEBR_1162): high-affinity branched-chain amino acid ABC transporter, ATP-binding protein [K01996]
  livF2 (AEBR_2157): high-affinity branched-chain amino acid ABC transporter, ATP-binding protein [K01996]
  AEBR_0342: two-component system response regulator c-di-GMP phosphodiesterase, RpfG family [K13815]
  ribA (AEBR_1515): GTP cyclohydrolase II [K01497; EC 3.5.4.25]
  ribD (AEBR_0433): diaminohydroxyphosphoribosylaminopyrimidine deaminase / 5-amino-6-(5-phosphoribosylamino)uracil reductase [K11752; EC 3.5.4.26, 1.1.1.193]
  AEBR_0231: RND family efflux system, outer membrane channel protein, TolC family [K18139]
  AEBR_1078: putative fusaric acid resistance efflux pump, outer membrane protein [K18139]
  AEBR_0282: extracellular solute-binding protein [K02035]
  AEBR_2022: nickel/dipeptide/oligopeptide ABC transporter, periplasmic substrate-binding protein [K02035]
  AEBR_2023: nickel/dipeptide/oligopeptide ABC transporter, permease protein [K02033]
  AEBR_2725: dipeptide/oligopeptide/nickel ABC transporter, permease protein [K02033]
  AEBR_1945: ABC transporter, permease protein [K02034]
  AEBR_2024: nickel/dipeptide/oligopeptide ABC transporter, permease protein [K02034]
  AEBR_2025: nickel/dipeptide/oligopeptide ABC transporter, ATP-binding protein [K02031, K02032]
  nikD (AEBR_2033): nickel ABC transporter, ATP-binding protein [K02031]
  AEBR_2536: ABC transporter, ATP-binding protein [K02031]
  AEBR_0734: ABC transporter, ATP-binding protein [K02032]
  oxaA (AEBR_2284): membrane protein insertase, YidC/Oxa1 family [K03217]
  secE (AEBR_2525): preprotein translocase SecYEG, SecE subunit [K03073]
  secG (AEBR_2984): preprotein translocase SecYEG, SecG subunit [K03075]
  secY (AEBR_0952): preprotein translocase SecYEG, SecY subunit [K03076]
  yajC (AEBR_0557): preprotein translocase subunit YajC [K03210]
  secA (AEBR_1762): preprotein translocase, SecA subunit [K03070; EC 7.4.2.8]
  ftsY (AEBR_1953): cell division protein FtsY [K03110]
  ffh (AEBR_2454): signal recognition particle protein [K03106; EC 3.6.5.4]

[Compounds on the reference map, across all species]
Oxygen; Orthophosphate; Sulfate; Succinate semialdehyde; 4-Aminobutanoate; L-Noradrenaline; L-Adrenaline; L-Fucose; N-Butyryl-L-homoserine lactone; N-(3-Oxooctanoyl)homoserine lactone; N-Heptanoylhomoserine lactone; N-(3-Hydroxy-7-cis-tetradecenoyl)homoserine lactone; 2-Heptyl-3-hydroxy-quinolone; AI-2; 3',5'-Cyclic diGMP; CAI-1; N-Acyl-L-homoserine lactone; cis-11-Methyl-2-dodecenoic acid; 2-Heptyl-4(1H)-quinolone; N-(4-Coumaroyl)-L-homoserine lactone; (4S)-4-Hydroxy-5-phosphooxypentane-2,3-dione; N-(3-Hydroxybutanoyl)-L-homoserine lactone; N-Hexanoyl-L-homoserine lactone; N-(3-Oxohexanoyl)-L-homoserine lactone; N-Octanoyl-L-homoserine lactone; N-3-Hydroxyoctanoyl-L-homoserine lactone; N-3-Oxo-dodecanoyl-L-homoserine lactone; cis-2-Dodecenoic acid; AIP-1; CSP; CSP; Blp; SHP2; SHP3; cCF10; iCF10; cAD1; iAD1; ComX pheromone; PhrA pentapeptide; PhrC pentapeptide; PhrE pentapeptide; PhrF pentapeptide; PhrG pentapeptide; PhrH pentapeptide; PhrK pentapeptide; NprX peptide; PapR peptide; AIP-2; AIP-3; AIP-4; AgrD peptide; AgrD1 peptide; GBAP; R-THMF

[Related pathways]
  Flagellar assembly
